A KEGG organism pathway
Organism: Nitrosopumilus ureiphilus (Prokaryotes > Archaea > Nitrososphaerota > Nitrosopumilus)
Genes are placed on KEGG's reference pathway by orthology. The organism may not use every step.

Reaction sequence 1 (genes listed for only part of it):
1) Acetyl-CoA => Pyruvate. 2 Reduced ferredoxin + Acetyl-CoA + CO2 + 2 H+ <=> 2 Oxidized ferredoxin + Pyruvate + CoA (R01196, EC 1.2.7.11). Catalysed by 2-oxoglutarate/2-oxoacid ferredoxin oxidoreductase subunit alpha: C5F50_03025; 2-oxoglutarate/2-oxoacid ferredoxin oxidoreductase subunit beta: C5F50_03030.
2) Pyruvate => Phosphoenolpyruvate. ATP + Pyruvate + Orthophosphate <=> AMP + Phosphoenolpyruvate + Diphosphate (R00206, EC 2.7.9.1). Catalysed by pyruvate, orthophosphate dikinase: C5F50_07450.
3) Phosphoenolpyruvate => Oxaloacetate. Reaction R00345. No gene is listed for this step.
4) Oxaloacetate => (S)-Malate. (S)-Malate + NAD+ <=> Oxaloacetate + NADH + H+ (R00342, EC 1.1.1.37). Catalysed by malate dehydrogenase: C5F50_02405, C5F50_04880.
5) (S)-Malate <=> Fumarate. Reaction R01082. No gene is listed for this step.
6) Fumarate <=> Succinate. Quinone + Succinate <=> Hydroquinone + Fumarate (R02164, EC 1.3.5.1). Catalysed by succinate dehydrogenase flavoprotein subunit: C5F50_01660; succinate dehydrogenase iron-sulfur subunit: C5F50_01675; succinate dehydrogenase cytochrome b subunit: C5F50_01665; succinate dehydrogenase membrane anchor subunit: C5F50_01670.
7) Succinate => Succinyl-CoA. ATP + Succinate + CoA <=> ADP + Orthophosphate + Succinyl-CoA (R00405, EC 6.2.1.5). Catalysed by succinyl-CoA synthetase alpha subunit: C5F50_08800; succinyl-CoA synthetase beta subunit: C5F50_08795.
8) Succinyl-CoA => 2-Oxoglutarate. 2 Reduced ferredoxin + Succinyl-CoA + CO2 + 2 H+ <=> 2 Oxidized ferredoxin + 2-Oxoglutarate + CoA (R01197, EC 1.2.7.11, 1.2.7.3). Catalysed by 2-oxoglutarate/2-oxoacid ferredoxin oxidoreductase subunit alpha: C5F50_03025; 2-oxoglutarate/2-oxoacid ferredoxin oxidoreductase subunit beta: C5F50_03030.
9) 2-Oxoglutarate => Isocitrate. Reaction R00267. No gene is listed for this step.
10) Isocitrate => cis-Aconitate. Isocitrate <=> cis-Aconitate + H2O (R01900, EC 4.2.1.3). Catalysed by aconitate hydratase: C5F50_10970.
11) cis-Aconitate => Citrate. Citrate <=> cis-Aconitate + H2O (R01325, EC 4.2.1.3). Catalysed by aconitate hydratase: C5F50_10970.
12) Citrate => (3S)-Citryl-CoA. Reaction R01322. No gene is listed for this step.
13) (3S)-Citryl-CoA => Oxaloacetate + Acetyl-CoA. Reaction R00354. No gene is listed for this step.

Further reactions:
- Acetyl-CoA => Malonyl-CoA. ATP + Acetyl-CoA + HCO3- <=> ADP + Orthophosphate + Malonyl-CoA (R00742, EC 6.4.1.2). Catalysed by acetyl-CoA/propionyl-CoA carboxylase: C5F50_01810; acetyl-CoA/propionyl-CoA carboxylase: C5F50_01805; biotin carboxyl carrier protein: C5F50_01815.
- 3-Oxopropanoate => 3-Hydroxypropanoate. 3-Hydroxypropanoate + NADP+ <=> 3-Oxopropanoate + NADPH + H+ (R09289, EC 1.1.1.-). Catalysed by malonic semialdehyde reductase: C5F50_08625.
- 3-Hydroxypropionyl-CoA => Propenoyl-CoA. 3-Hydroxypropionyl-CoA <=> Propenoyl-CoA + H2O (R03045, EC 4.2.1.116). Catalysed by 3-hydroxypropionyl-coenzyme A dehydratase: C5F50_09800.
- Propanoyl-CoA => (S)-Methylmalonyl-CoA. ATP + Propanoyl-CoA + HCO3- <=> ADP + Orthophosphate + (S)-Methylmalonyl-CoA (R01859, EC 6.4.1.3). Catalysed by acetyl-CoA/propionyl-CoA carboxylase: C5F50_01810; acetyl-CoA/propionyl-CoA carboxylase: C5F50_01805; biotin carboxyl carrier protein: C5F50_01815.
- (S)-Methylmalonyl-CoA => (R)-Methylmalonyl-CoA. (R)-Methylmalonyl-CoA <=> (S)-Methylmalonyl-CoA (R02765, EC 5.1.99.1). Catalysed by methylmalonyl-CoA/ethylmalonyl-CoA epimerase: mce (C5F50_07510).
- (R)-Methylmalonyl-CoA <=> Succinyl-CoA (R00833, EC 5.4.99.2). Catalysed by methylmalonyl-CoA mutase, N-terminal domain: C5F50_07535; methylmalonyl-CoA mutase, C-terminal domain: C5F50_07600.
- 4-Hydroxybutyryl-CoA => Crotonoyl-CoA. 4-Hydroxybutyryl-CoA <=> Crotonoyl-CoA + H2O (R10782, EC 4.2.1.120). Catalysed by 4-hydroxybutyryl-CoA dehydratase / vinylacetyl-CoA-Delta-isomerase: C5F50_01330.
- Crotonoyl-CoA => (S)-3-Hydroxybutanoyl-CoA. (S)-3-Hydroxybutanoyl-CoA <=> Crotonoyl-CoA + H2O (R03026, EC 4.2.1.17). Catalysed by enoyl-CoA hydratase / 3-hydroxyacyl-CoA dehydrogenase: C5F50_07925.
- (S)-3-Hydroxybutanoyl-CoA => Acetoacetyl-CoA. (S)-3-Hydroxybutanoyl-CoA + NAD+ <=> Acetoacetyl-CoA + NADH + H+ (R01975, EC 1.1.1.35). Catalysed by enoyl-CoA hydratase / 3-hydroxyacyl-CoA dehydrogenase: C5F50_07925.
- Acetoacetyl-CoA => Acetyl-CoA. 2 Acetyl-CoA <=> CoA + Acetoacetyl-CoA (R00238, EC 2.3.1.9). Catalysed by acetyl-CoA C-acetyltransferase: C5F50_06295, C5F50_11950.
- 10-Formyltetrahydrofolate => 5,10-Methenyltetrahydrofolate. 5,10-Methenyltetrahydrofolate + H2O <=> 10-Formyltetrahydrofolate + H+ (R01655, EC 3.5.4.9). Catalysed by methylenetetrahydrofolate dehydrogenase (NADP+) / methenyltetrahydrofolate cyclohydrolase: C5F50_08765.
- 5,10-Methenyltetrahydrofolate => 5,10-Methylenetetrahydrofolate. 5,10-Methylenetetrahydrofolate + NADP+ <=> 5,10-Methenyltetrahydrofolate + NADPH (R01220, EC 1.5.1.5). Catalysed by methylenetetrahydrofolate dehydrogenase (NADP+) / methenyltetrahydrofolate cyclohydrolase: C5F50_08765.
- 3-Hydroxypropanoate => 3-Hydroxypropionyl-CoA. 3-Hydroxypropionyl-CoA + Orthophosphate + ADP <=> 3-Hydroxypropanoate + CoA + ATP (R03157, EC 6.2.1.-). Catalysed by 3-hydroxypropionyl-CoA synthetase (ADP-forming): C5F50_09805.
- 4-Hydroxybutanoic acid => 4-Hydroxybutyryl-CoA. 4-Hydroxybutanoic acid + ATP + CoA <=> 4-Hydroxybutyryl-CoA + ADP + Orthophosphate (R10758, EC 6.2.1.56). Catalysed by 4-hydroxybutyrate---CoA ligase (ADP-forming): C5F50_01325.
- Acetate => Acetyl-CoA. ATP + Acetate + CoA <=> AMP + Diphosphate + Acetyl-CoA (R00235, EC 6.2.1.1). Catalysed by acetyl-CoA synthetase: acs (C5F50_05240), C5F50_06430.

Compounds on the reference map, across all species:
CO2; Pyruvate; Acetyl-CoA; 2-Oxoglutarate; Acetate; Oxaloacetate; Succinate; Glyoxylate; Formate; Phosphoenolpyruvate; Malonyl-CoA; Succinyl-CoA; Propanoyl-CoA; Tetrahydrofolate; Fumarate; 5,10-Methylenetetrahydrofolate; (S)-Malate; Citrate; 3-Oxopropanoate; Acetyl phosphate; Succinate semialdehyde; 10-Formyltetrahydrofolate; CO; HCO3-; Isocitrate; Acetoacetyl-CoA; cis-Aconitate; 5-Methyltetrahydrofolate; 5,10-Methenyltetrahydrofolate; (3S)-Citryl-CoA; (S)-Methylmalonyl-CoA; Crotonoyl-CoA; Propenoyl-CoA; 4-Hydroxybutanoic acid; (3S)-Citramalyl-CoA; 3-Hydroxypropanoate; (S)-3-Hydroxybutanoyl-CoA; (R)-Methylmalonyl-CoA; L-Malyl-CoA; 3-Hydroxypropionyl-CoA; L-erythro-3-Methylmalyl-CoA; 2-Methylfumaryl-CoA; 4-Hydroxybutyryl-CoA; 3-Methylfumaryl-CoA

This pathway is Carbon fixation pathways in prokaryotes - Nitrosopumilus ureiphilus.
KEGG pathway nue00720
Class: Metabolism > Energy metabolism

Carbon fixation is an important pathway for autotrophs living in various environments. Plants and cyanobacteria fix CO2 as organic compounds using solar energy mainly by the reductive pentose phosphate cycle (also called Calvin cycle, Calvin-Benson cycle, or Calvin-Benson-Bassham cycle). There are, at least, five additional carbon fixation pathways known to exist in autotrophic bacteria and archaea, which differ in reducing compounds, energy source, and oxygen sensitivity of enzymes. (i) The reductive citric acid cycle (Arnon-Buchanan cycle) is found in microaerophiles and anaerobes, such as green sulfur bacteria. In one complete turn of this cycle, four molecules of CO2 are fixed by the enzymes that are sensitive to oxygen, resulting in the production of one molecule of oxaloacetate, which is itself an intermediate of the cycle. (ii) The reductive acetyl-CoA pathway (Wood-Ljungdahl pathway) is found in strictly anaerobic bacteria and archaea (Proteobacteria, Planctomycetes, Spirochaetes, and Euryarchaeota), some of which are methane-forming. A bifunctional enzyme, carbon monoxide dehydrogenase/acetyl-CoA synthase, catalyzes the reactions from CO2 to CO and from CO2 to a methyl group, and then to generate acetyl-CoA. (iii) The 3-hydroxypropionate bicycle is found in some green non-sulphur bacteria of the family Chloroflexaceae. In one complete turn of this bicycle, three molecules of bicarbonate are converted into one molecule of pyruvate. In addition, this bicycle provides the secondary benefit of useful intermediates for biosynthesis: acetyl-CoA, glyoxylate, and succinyl-CoA. (iv) The hydroxypropionate-hydroxybutyrate cycle is found in aerobic Crenarchaeota, Acidianus, Metallosphaera, and Sulfolobales. Some of the intermediates and the carboxylation reactions are the same as in the 3-hydroxypropionate bicycle. One complete turn of this cycle generates two molecules of acetyl-CoA, one of which is reutilized in the the cycle and the other is removed for cell material biosynthesis. (v) The dicarboxylate-hydroxybutyrate cycle was named after its intermediates: succinate (a kind of dicarboxylate) and hydroxybutyrate. This cycle has been found only in Ignicoccus hospitals, a strictly anaerobic hyperthermophilic archaea. Recent genome study suggests that this cycle may exist in Desulfurococcales (to which Ignicoccus belongs) and Thermoproteales (a taxon close to the origin of archaea). The first half of the cycle, from acetyl-CoA to succinate-CoA, corresponds to the reductive citric acid cycle and the latter half of the cycle, from succinate-CoA to two molecules of acetyl-CoA, corresponds to the hydroxypropionate-hydroxybutyrate cycle.

Related pathways:
- Carbon fixation by Calvin cycle
